Organism: Homo sapiens

Components:
PTRHD1 (Putative peptidyl-tRNA hydrolase PTRHD1, UniProt Q6GMV3)
DPH5 (Diphthine methyl ester synthase, UniProt Q9H2P9)
GSX1 (GS homeobox 1, UniProt Q9H4S2)

hu.MAP: huMAP3_03633.1
Evidence: machine learning method evidence used in automatic assertion (ECO:0008004)

Complex: Predicted complex DPH5-GSX1-PTRHD1
Complex Portal accession: CPX-22652